Amino acid catabolism

Organism: Brassica napus
Source: Plant Reactome R-BNA-5655124; GO: amino acid catabolic process (GO:0009063)

Inferred computationally, by protein orthology, from the curated rice pathway; names of forms and residue numbers follow that pathway's proteins.

Part of: Amino acid metabolism
Sub-pathways:
- Asparagine degradation I
- Glutamate degradation
- Lysine degradation II
- Phenylalanine degradation III
- Threonine degradation
- tyrosine degradation I
- Proline degradation
- Valine degradation
- Cysteine degradation

Participating genes (sub-pathways included) (171): GSBRNA2T00000684001, GSBRNA2T00001801001, GSBRNA2T00003332001, GSBRNA2T00010054001, GSBRNA2T00011249001, GSBRNA2T00012846001, GSBRNA2T00012847001, GSBRNA2T00013025001, GSBRNA2T00014158001, GSBRNA2T00014747001, GSBRNA2T00015175001, GSBRNA2T00018580001, GSBRNA2T00019343001, GSBRNA2T00019890001, GSBRNA2T00021138001, GSBRNA2T00021360001, GSBRNA2T00021891001, GSBRNA2T00022858001, GSBRNA2T00022859001, GSBRNA2T00024634001, GSBRNA2T00025610001, GSBRNA2T00030846001, GSBRNA2T00031741001, GSBRNA2T00032032001, GSBRNA2T00032432001, GSBRNA2T00032516001, GSBRNA2T00033046001, GSBRNA2T00033883001, GSBRNA2T00036221001, GSBRNA2T00036593001, GSBRNA2T00036978001, GSBRNA2T00037375001, GSBRNA2T00039592001, GSBRNA2T00039593001, GSBRNA2T00040134001, GSBRNA2T00040192001, GSBRNA2T00041448001, GSBRNA2T00041690001, GSBRNA2T00041842001, GSBRNA2T00044181001, GSBRNA2T00047122001, GSBRNA2T00047123001, GSBRNA2T00047222001, GSBRNA2T00047347001, GSBRNA2T00048881001, GSBRNA2T00054641001, GSBRNA2T00057289001, GSBRNA2T00057653001, GSBRNA2T00057967001, GSBRNA2T00058085001, GSBRNA2T00061674001, GSBRNA2T00062240001, GSBRNA2T00063375001, GSBRNA2T00065819001, GSBRNA2T00068210001, GSBRNA2T00070910001, GSBRNA2T00075671001, GSBRNA2T00077839001, GSBRNA2T00078952001, GSBRNA2T00081301001, GSBRNA2T00081408001, GSBRNA2T00082364001, GSBRNA2T00083037001, GSBRNA2T00086219001, GSBRNA2T00090157001, GSBRNA2T00090980001, GSBRNA2T00091375001, GSBRNA2T00092156001, GSBRNA2T00093392001, GSBRNA2T00095381001, GSBRNA2T00098335001, GSBRNA2T00099882001, GSBRNA2T00099883001, GSBRNA2T00100565001, GSBRNA2T00102791001, GSBRNA2T00114054001, GSBRNA2T00114120001, GSBRNA2T00114150001, GSBRNA2T00115385001, GSBRNA2T00115942001, GSBRNA2T00116327001, GSBRNA2T00116328001, GSBRNA2T00116330001, GSBRNA2T00117790001, GSBRNA2T00121212001, GSBRNA2T00122252001, GSBRNA2T00122815001, GSBRNA2T00126708001, GSBRNA2T00127285001, GSBRNA2T00129719001, GSBRNA2T00130696001, GSBRNA2T00131976001, GSBRNA2T00136065001, GSBRNA2T00143938001, GSBRNA2T00145493001, GSBRNA2T00146351001, GSBRNA2T00146534001, GSBRNA2T00147340001, GSBRNA2T00147717001, GSBRNA2T00147859001, GSBRNA2T00148076001, GSBRNA2T00148100001, GSBRNA2T00154706001, GSBRNA2T00156224001, LOC106345971, LOC106345997, LOC106346576, LOC106347319, LOC106347356, LOC106347503, LOC106348715, LOC106353308, LOC106353414, LOC106354773, LOC106356941, LOC106357545, LOC106359591, LOC106360642, LOC106360992, LOC106363727, LOC106365526, LOC106366366, LOC106367455, LOC106373574, LOC106374529, LOC106376446, LOC106380686, LOC106380944, LOC106381241, LOC106381467, LOC106381876, LOC106384874, LOC106384942, LOC106386015, LOC106388375, LOC106390014, LOC106390270, LOC106397569, LOC106397932, LOC106398096, LOC106407706, LOC106410724, LOC106411033, LOC106411347, LOC106413506, LOC106416173, LOC106419012, LOC106419388, LOC106420097, LOC106421000, LOC106423972, LOC106424421, LOC106425083, LOC106434684, LOC106438398, LOC106439120, LOC106439911, LOC106440999, LOC106441358, LOC106443733, LOC106444515, LOC106447113, LOC106452227, LOC111197947, LOC111201421, LOC111207431, LOC111211374, LOC125575133, LOC125592318, LOC125592319, LOC125599356